Histidine metabolism - Gordonia terrae
KEGG pathway gta00340
Organism: Gordonia terrae (Prokaryotes > Bacteria > Actinomycetota > Gordonia)
Derived from the reference map by orthology, which does not show that the pathway is active here.
Class: Metabolism > Amino acid metabolism

## Histidine biosynthesis, PRPP => histidine (module M00026, complete in this genome)
1) 5-Phospho-alpha-D-ribose 1-diphosphate <=> 1-(5-Phospho-D-ribosyl)-ATP. 1-(5-Phospho-D-ribosyl)-ATP + Diphosphate <=> ATP + 5-Phospho-alpha-D-ribose 1-diphosphate (R01071, EC 2.4.2.17). Catalysed by ATP phosphoribosyltransferase: BCM27_12600.
2) 1-(5-Phospho-D-ribosyl)-ATP => Phosphoribosyl-AMP. 1-(5-Phospho-D-ribosyl)-ATP + H2O <=> Phosphoribosyl-AMP + Diphosphate (R04035, EC 3.6.1.31). Catalysed by phosphoribosyl-ATP pyrophosphohydrolase: BCM27_12595.
3) Phosphoribosyl-AMP => 5-(5-Phospho-D-ribosylaminoformimino)-1-(5-phosphoribosyl)-imidazole-4-carboxamide. Phosphoribosyl-AMP + H2O <=> 5-(5-Phospho-D-ribosylaminoformimino)-1-(5-phosphoribosyl)-imidazole-4-carboxamide (R04037, EC 3.5.4.19). Catalysed by phosphoribosyl-AMP cyclohydrolase: BCM27_15130.
4) 5-(5-Phospho-D-ribosylaminoformimino)-1-(5-phosphoribosyl)-imidazole-4-carboxamide <=> N-(5'-Phospho-D-1'-ribulosylformimino)-5-amino-1-(5''-phospho-D-ribosyl)-4-imidazolecarboxamide (R04640, EC 5.3.1.16). Catalysed by phosphoribosyl isomerase A: BCM27_15145.
5) N-(5'-Phospho-D-1'-ribulosylformimino)-5-amino-1-(5''-phospho-D-ribosyl)-4-imidazolecarboxamide => D-erythro-1-(Imidazol-4-yl)glycerol 3-phosphate. N-(5'-Phospho-D-1'-ribulosylformimino)-5-amino-1-(5''-phospho-D-ribosyl)-4-imidazolecarboxamide + L-Glutamine <=> D-erythro-1-(Imidazol-4-yl)glycerol 3-phosphate + 1-(5'-Phosphoribosyl)-5-amino-4-imidazolecarboxamide + L-Glutamate (R04558, EC 4.3.2.10). Catalysed by imidazole glycerol-phosphate synthase subunit HisF: BCM27_15135; imidazole glycerol-phosphate synthase subunit HisH: BCM27_15155.
6) D-erythro-1-(Imidazol-4-yl)glycerol 3-phosphate => 3-(Imidazol-4-yl)-2-oxopropyl phosphate. D-erythro-1-(Imidazol-4-yl)glycerol 3-phosphate <=> 3-(Imidazol-4-yl)-2-oxopropyl phosphate + H2O (R03457, EC 4.2.1.19). Catalysed by imidazoleglycerol-phosphate dehydratase: BCM27_15160.
7) 3-(Imidazol-4-yl)-2-oxopropyl phosphate <=> L-Histidinol phosphate. L-Histidinol phosphate + 2-Oxoglutarate <=> 3-(Imidazol-4-yl)-2-oxopropyl phosphate + L-Glutamate (R03243, EC 2.6.1.9). Catalysed by histidinol-phosphate aminotransferase: BCM27_01915, BCM27_12320, BCM27_15165, BCM27_15840.
8) L-Histidinol phosphate => L-Histidinol. L-Histidinol phosphate + H2O <=> L-Histidinol + Orthophosphate (R03013, EC 3.1.3.15). Catalysed by histidinol-phosphatase: BCM27_17920.
9) L-Histidinol => L-Histidinal. L-Histidinol + NAD+ <=> L-Histidinal + NADH + H+ (R03012, EC 1.1.1.23). Catalysed by histidinol dehydrogenase: BCM27_15170.
10) L-Histidinal => L-Histidine. L-Histidinal + H2O + NAD+ <=> L-Histidine + NADH + H+ (R01163, EC 1.1.1.23). Catalysed by histidinol dehydrogenase: BCM27_15170.

## Further reactions
  L-Histidine => Hercynine. L-Histidine + 3 S-Adenosyl-L-methionine + H+ <=> Hercynine + 3 S-Adenosyl-L-homocysteine (R01169, EC 2.1.1.44). Catalysed by L-histidine Nalpha-methyltransferase: BCM27_03245.
  S-(Hercyn-2-yl)-L-cysteine S-oxide => Ergothioneine. S-(Hercyn-2-yl)-L-cysteine S-oxide + Reduced acceptor <=> Ergothioneine + Pyruvate + Ammonia + Acceptor (R11023, EC 4.4.1.36). Catalysed by hercynylcysteine S-oxide lyase: BCM27_25095.
  Imidazole-4-acetaldehyde => Imidazole-4-acetate. Imidazole-4-acetaldehyde + NAD+ + H2O <=> Imidazole-4-acetate + NADH + H+ (R04065, EC 1.2.1.3). Catalysed by aldehyde dehydrogenase (NAD+): BCM27_04515, BCM27_04910, BCM27_05300, BCM27_06140, BCM27_08400, BCM27_18915, BCM27_18990, BCM27_19825, BCM27_22020, BCM27_24180.
  N-Methylhistamine => Methylimidazole acetaldehyde. N-Methylhistamine + H2O + Oxygen <=> Methylimidazole acetaldehyde + Ammonia + Hydrogen peroxide (R04674, EC 1.4.3.4). Catalysed by monoamine oxidase: BCM27_12910.

## Modules complete in this genome
  Histidine biosynthesis, PRPP => histidine (M00026)
